Organism: Algoriphagus zhangzhouensis. Proteins placed by automatic annotation (unreviewed entries).

Member: tRNA (guanine(46)-N(7))-methyltransferase (EC 2.1.1.33). Genes: trmB (SAMN04488108_0744, A0A1M7Z5Y6)
  guanosine(46) in tRNA + S-adenosyl-L-methionine = N(7)-methylguanosine(46) in tRNA + S-adenosyl-L-homocysteine [RHEA:42708]

Pathway: N(7)-methylguanine-tRNA biosynthesis (trna modification) in Algoriphagus zhangzhouensis.
